L-cysteine biosynthesis in Streptococcus equi subsp. equi 4047

Class: Amino-acid biosynthesis. Proteins placed by automatic annotation (unreviewed entries).

Sub-pathway: L-cysteine from L-serine
Step 1 of 2: serine O-acetyltransferase (EC 2.3.1.30). Genes: SEQ_1993 (C0M911)
  L-serine + acetyl-CoA = O-acetyl-L-serine + CoA [RHEA:24560]
Step 2 of 2: cysteine synthase (EC 2.5.1.47). Genes: SEQ_1768 (C0M6W5)
  O-acetyl-L-serine + hydrogen sulfide = L-cysteine + acetate [RHEA:14829]
